MapMan bin: Multi-process regulation > pyrophosphate homeostasis > plastidial pyrophosphatase
Species: Brassica oleracea
Database: MapMan bin assignment (PLAZA 5.0)
Identifier: 27.6.2
Parent bin: Multi-process regulation > pyrophosphate homeostasis

Genes assigned to this bin (2):
- BolC3t12997H
- BolC9t59543H
